# Valine, leucine and isoleucine degradation - Sediminicola sp. YIK13
KEGG pathway syi00280
Organism: Sediminicola sp. YIK13 (Prokaryotes > Bacteria > Bacteroidota > Sediminicola)
Genes are placed on KEGG's reference pathway by orthology. The organism may not use every step.
Class: Metabolism > Amino acid metabolism

[Leucine degradation, leucine => acetoacetate + acetyl-CoA (module M00036, partly present)]
Step 1: L-Leucine <=> 4-Methyl-2-oxopentanoate. L-Leucine + 2-Oxoglutarate <=> 4-Methyl-2-oxopentanoate + L-Glutamate (R01090, EC 2.6.1.42). Catalysed by branched-chain amino acid aminotransferase: SB49_02695, SB49_07360.
Step 2: 4-Methyl-2-oxopentanoate + Enzyme N6-(lipoyl)lysine => [Dihydrolipoyllysine-residue (2-methylpropanoyl)transferase] S-(3-methylbutanoyl)dihydrolipoyllysine. 4-Methyl-2-oxopentanoate + Thiamin diphosphate <=> 3-Methyl-1-hydroxybutyl-ThPP + CO2 (R07601, EC 1.2.4.4). Catalysed by 2-oxoisovalerate dehydrogenase E1 component: SB49_03740. Then: 3-Methyl-1-hydroxybutyl-ThPP + Enzyme N6-(lipoyl)lysine <=> [Dihydrolipoyllysine-residue (2-methylpropanoyl)transferase] S-(3-methylbutanoyl)dihydrolipoyllysine + Thiamin diphosphate (R07602, EC 1.2.4.4). Catalysed by 2-oxoisovalerate dehydrogenase E1 component: SB49_03740.
Step 3: [Dihydrolipoyllysine-residue (2-methylpropanoyl)transferase] S-(3-methylbutanoyl)dihydrolipoyllysine => 3-Methylbutanoyl-CoA + Enzyme N6-(dihydrolipoyl)lysine. Reaction R04097. No gene is listed for this step.
Step 4: Enzyme N6-(dihydrolipoyl)lysine => Enzyme N6-(lipoyl)lysine. Enzyme N6-(dihydrolipoyl)lysine + NAD+ <=> Enzyme N6-(lipoyl)lysine + NADH + H+ (R07618, EC 1.8.1.4). Catalysed by dihydrolipoyl dehydrogenase: SB49_01850, SB49_03345.
Step 5: From the product of step 3: 3-Methylbutanoyl-CoA => 3-Methylcrotonyl-CoA. 3-Methylbutanoyl-CoA + FAD <=> 3-Methylcrotonyl-CoA + FADH2 (R04095, EC 1.3.8.7). Catalysed by acyl-CoA dehydrogenase: SB49_03935.
Step 6: 3-Methylcrotonyl-CoA => 3-Methylglutaconyl-CoA. ATP + 3-Methylcrotonyl-CoA + HCO3- <=> ADP + Orthophosphate + 3-Methylglutaconyl-CoA (R04138, EC 6.4.1.4). Catalysed by 3-methylcrotonyl-CoA carboxylase beta subunit: SB49_04980.
Step 7: 3-Methylglutaconyl-CoA <=> (S)-3-Hydroxy-3-methylglutaryl-CoA. Reaction R02085. No gene is listed for this step.
Step 8: (S)-3-Hydroxy-3-methylglutaryl-CoA => Acetoacetate. (S)-3-Hydroxy-3-methylglutaryl-CoA <=> Acetyl-CoA + Acetoacetate (R01360, EC 4.1.3.4). Catalysed by hydroxymethylglutaryl-CoA lyase: SB49_07185.

[Propanoyl-CoA metabolism, propanoyl-CoA => succinyl-CoA (module M00741, partly present)]
Step 1: Propanoyl-CoA => (S)-Methylmalonyl-CoA. ATP + Propanoyl-CoA + HCO3- <=> ADP + Orthophosphate + (S)-Methylmalonyl-CoA (R01859, EC 6.4.1.3). Catalysed by propionyl-CoA carboxylase beta subunit: SB49_09480.
Step 2: (S)-Methylmalonyl-CoA <=> (R)-Methylmalonyl-CoA. (R)-Methylmalonyl-CoA <=> (S)-Methylmalonyl-CoA (R02765, EC 5.1.99.1). Catalysed by methylmalonyl-CoA/ethylmalonyl-CoA epimerase: SB49_12380.
Step 3: (R)-Methylmalonyl-CoA <=> Succinyl-CoA (R00833, EC 5.4.99.2). Catalysed by methylmalonyl-CoA mutase: SB49_06525, SB49_06530.

[Further reactions]
- 3-Methyl-2-oxobutanoic acid + Thiamin diphosphate => 2-Methyl-1-hydroxypropyl-ThPP. 3-Methyl-2-oxobutanoic acid + Thiamin diphosphate <=> 2-Methyl-1-hydroxypropyl-ThPP + CO2 (R07599, EC 1.2.4.4). Catalysed by 2-oxoisovalerate dehydrogenase E1 component: SB49_03740.
- 2-Methyl-1-hydroxypropyl-ThPP + Enzyme N6-(lipoyl)lysine <=> [Dihydrolipoyllysine-residue (2-methylpropanoyl)transferase] S-(2-methylpropanoyl)dihydrolipoyllysine + Thiamin diphosphate (R07600, EC 1.2.4.4). Catalysed by 2-oxoisovalerate dehydrogenase E1 component: SB49_03740.
- (S)-3-Methyl-2-oxopentanoic acid + Thiamin diphosphate => 2-Methyl-1-hydroxybutyl-ThPP. (S)-3-Methyl-2-oxopentanoic acid + Thiamin diphosphate <=> 2-Methyl-1-hydroxybutyl-ThPP + CO2 (R07603, EC 1.2.4.4). Catalysed by 2-oxoisovalerate dehydrogenase E1 component: SB49_03740.
- Enzyme N6-(lipoyl)lysine + 2-Methyl-1-hydroxybutyl-ThPP => [Dihydrolipoyllysine-residue (2-methylpropanoyl)transferase] S-(2-methylbutanoyl)dihydrolipoyllysine + Thiamin diphosphate. 2-Methyl-1-hydroxybutyl-ThPP + Enzyme N6-(lipoyl)lysine <=> [Dihydrolipoyllysine-residue (2-methylpropanoyl)transferase] S-(2-methylbutanoyl)dihydrolipoyllysine + Thiamin diphosphate (R07604, EC 1.2.4.4). Catalysed by 2-oxoisovalerate dehydrogenase E1 component: SB49_03740.
- (S)-2-Methylbutanoyl-CoA => 2-Methylbut-2-enoyl-CoA. (S)-2-Methylbutanoyl-CoA + Acceptor <=> 2-Methylbut-2-enoyl-CoA + Reduced acceptor (R03172, EC 1.3.8.7). Catalysed by acyl-CoA dehydrogenase: SB49_03935.
- 2-Methylacetoacetyl-CoA => Propanoyl-CoA + Acetyl-CoA. Propanoyl-CoA + Acetyl-CoA <=> CoA + 2-Methylacetoacetyl-CoA (R00927, EC 2.3.1.16). Catalysed by acetyl-CoA acyltransferase: SB49_05945.
- Acetyl-CoA <=> Acetoacetyl-CoA. 2 Acetyl-CoA <=> CoA + Acetoacetyl-CoA (R00238, EC 2.3.1.16, 2.3.1.9). Catalysed by acetyl-CoA C-acetyltransferase: SB49_02145; acetyl-CoA acyltransferase: SB49_05945.
- 2-Methylpropanoyl-CoA => 2-Methylprop-2-enoyl-CoA. 2-Methylpropanoyl-CoA + Acceptor <=> 2-Methylprop-2-enoyl-CoA + Reduced acceptor (R02661, EC 1.3.8.7). Catalysed by acyl-CoA dehydrogenase: SB49_03935.
- (S)-Methylmalonate semialdehyde => Methylmalonate. (S)-Methylmalonate semialdehyde + NAD+ + H2O <=> Methylmalonate + NADH + H+ (R03869, EC 1.2.1.3). Catalysed by aldehyde dehydrogenase (NAD+): SB49_03440.
- Acetoacetate <=> Acetoacetyl-CoA. Succinyl-CoA + Acetoacetate <=> Succinate + Acetoacetyl-CoA (R00410, EC 2.8.3.5). Catalysed by 3-oxoacid CoA-transferase subunit A: SB49_11665; 3-oxoacid CoA-transferase subunit B: SB49_11660.
- L-Valine <=> 3-Methyl-2-oxobutanoic acid. L-Valine + 2-Oxoglutarate <=> 3-Methyl-2-oxobutanoic acid + L-Glutamate (R01214, EC 2.6.1.42). Catalysed by branched-chain amino acid aminotransferase: SB49_02695, SB49_07360.
- L-Isoleucine <=> (S)-3-Methyl-2-oxopentanoic acid. L-Isoleucine + 2-Oxoglutarate <=> (S)-3-Methyl-2-oxopentanoic acid + L-Glutamate (R02199, EC 2.6.1.42). Catalysed by branched-chain amino acid aminotransferase: SB49_02695, SB49_07360.
- L-3-Aminoisobutanoate <=> (S)-Methylmalonate semialdehyde. L-3-Aminoisobutanoate + 2-Oxoglutarate <=> (S)-Methylmalonate semialdehyde + L-Glutamate (R04188, EC 2.6.1.22). Catalysed by 4-aminobutyrate aminotransferase / (S)-3-amino-2-methylpropionate transaminase / 5-aminovalerate transaminase: SB49_14360.
